EMBL GEMs Psychroserpens damuponensis JCM 17632: Threonine and Lysine Metabolism
Organism: Psychroserpens damuponensis JCM 17632
13 reactions and 14 genes.
The model file names no subsystems; reactions are grouped by the subsystem or pathway that their identifiers have in BiGG, VMH, KEGG or MetaCyc, so a group may be only a fragment of its pathway.

- L-Aspartate + ATP ⇌ 4-Phospho-L-aspartate + ADP in the cytosol. Aspartate kinase (EC 2.7.2.4), encoded by WP_040278008.1 or WP_040279328.1.
- L-Aspartate 4-semialdehyde + NADP+ + Phosphate ⇌ 4-Phospho-L-aspartate + H+ + NADPH in the cytosol. Aspartate-semialdehyde dehydrogenase (EC 1.2.1.11), encoded by WP_040279519.1.
- L-Allo-threonine + NADP+ ⇌ L-2-Amino-3-oxobutanoate + H+ + NADPH in the cytosol. L-allo-threonine dehydrogenase (EC 1.1.1.381), encoded by WP_040279713.1.
- L-Homoserine + NADP+ ⇌ L-Aspartate 4-semialdehyde + H+ + NADPH in the cytosol. Homoserine dehydrogenase (NADPH) (EC 1.1.1.3), encoded by WP_040278008.1.
- L-Aspartate 4-semialdehyde + Pyruvate → 2,3-Dihydrodipicolinate + H+ + 2 H2O in the cytosol. Dihydrodipicolinate synthase, encoded by WP_040279971.1.
- 2,3-Dihydrodipicolinate + H+ + NADPH → NADP+ + 2,3,4,5-Tetrahydrodipicolinate in the cytosol. Dihydrodipicolinate reductase (NADPH) (EC 1.3.1.26), encoded by WP_040279078.1.
- H2O + Succinyl-CoA + 2,3,4,5-Tetrahydrodipicolinate → CoA + N-Succinyl-2-L-amino-6-oxoheptanedioate in the cytosol. Tetrahydrodipicolinate succinylase (EC 2.3.1.117), encoded by WP_040279856.1 or WP_040281420.1.
- 2-Oxoglutarate + N-Succinyl-LL-2,6-diaminoheptanedioate ⇌ L-Glutamate + N-Succinyl-2-L-amino-6-oxoheptanedioate in the cytosol. Succinyldiaminopimelate transaminase (EC 2.6.1.17), encoded by WP_040281216.1.
- ATP + L-Homoserine → ADP + H+ + O-Phospho-L-homoserine in the cytosol. Homoserine kinase (EC 2.7.1.39), encoded by WP_040278011.1.
- H2O + O-Phospho-L-homoserine → Phosphate + L-Threonine in the cytosol. Threonine synthase (EC 4.2.3.1), encoded by WP_040278012.1.
- H2O + N-Succinyl-LL-2,6-diaminoheptanedioate → LL-2,6-Diaminoheptanedioate + Succinate in the cytosol. Succinyl-diaminopimelate desuccinylase (EC 3.5.1.18), encoded by WP_040280190.1.
- LL-2,6-Diaminoheptanedioate ⇌ Meso-2,6-Diaminoheptanedioate in the cytosol. Diaminopimelate epimerase (EC 5.1.1.7), encoded by WP_040279945.1.
- Meso-2,6-Diaminoheptanedioate + H+ → CO2 + L-Lysine in the cytosol. Diaminopimelate decarboxylase (EC 4.1.1.20), encoded by WP_040279829.1.